EMBL GEMs Litoreibacter janthinus DSM 26921: Glyoxylate and dicarboxylate metabolism
Organism: Litoreibacter janthinus DSM 26921
3 reactions and 5 genes.
The model file names no subsystems; reactions are grouped by the subsystem or pathway that their identifiers have in BiGG, VMH, KEGG or MetaCyc, so a group may be only a fragment of its pathway.

1. Glycolate oxidase (GLYCTO1), EC 1.1.3.15
   Glycolate + O2 -> Glyoxylate + Hydrogen peroxide  (cytosol)
   Genes: WP_090213420.1 and WP_090213422.1 and WP_090219874.1

2. Glyoxylate oxidase (GLXO1)
   Glyoxylate + H2O + NAD+ -> 2 H+ + NADH + Oxalate  (cytosol)
   Genes: WP_090219457.1

3. Glycine oxidase (GLYO1), EC 1.4.3.19, 1.4.3.3
   Glycine + H2O + O2 -> Glyoxylate + Hydrogen peroxide + Ammonium  (cytosol)
   Genes: WP_090212807.1

Genes: WP_090219457.1, WP_090213420.1, WP_090213422.1, WP_090219874.1, WP_090212807.1